CRISPR-Cas system in Tolumonas auensis DSM 9187

Genome GCF_000023065.1 (Gammaproteobacteria); 7 of 46 orthologous groups present.

- Cas1, CRISPR-Cas system-associated integrase Cas1 (COG1518): TOLA_RS06935 (WP_012729572.1, 325 aa)
- Csa3, CRISPR-associated protein Csa3, CARF domain (COG3415): TOLA_RS05430 (WP_012729284.1, 339 aa), TOLA_RS15770 (WP_015880110.1, 339 aa)
- Cas3f, CRISPR-Cas type I-F system-associated endonuclease/helicase Cas3f, fused to Cas2 domain (COG5932): TOLA_RS06940 (WP_012729573.1, 1102 aa)
- Cas5f, CRISPR-Cas system type I-F effector complex subunit Cas5f/Csy2,  RAMP superfamily (COG5933): TOLA_RS06950 (WP_012729575.1, 325 aa)
- Cas6f, CRISPR-Cas system endoribonuclease Cas6f/Csy4, RAMP superfamily (COG5935): TOLA_RS06960 (WP_012729577.1, 184 aa)
- Cas7f, CRISPR-Cas system type I-F effector complex subunit Cas7f/Csy3,  RAMP superfamily (COG5936): TOLA_RS06955 (WP_012729576.1, 339 aa)
- Cas8f, CRISPR-Cas system type I-F effector complex large subunit Cas8f (COG5943): TOLA_RS06945 (WP_012729574.1, 438 aa)
Not found in this genome: Cas3 (COG1203), Csm5 (COG1332), Cmr4 (COG1336), Csm3 (COG1337), Cas2 (COG1343), Cas10 (COG1353), Cmr1 (COG1367), Csm2 (COG1421), Cas4 (COG1468), Csx1 (COG1517), Csm4 (COG1567), Cas6 (COG1583), Cmr6 (COG1604), Cas5 (COG1688), Cmr3 (COG1769), Cas7 (COG1857), Cas3 (COG2254), Cmr5 (COG3337), Cas9 (COG3513), Cas7 (COG3649), Csm6 (COG4006), Cas4 (COG4343), Cas6a (COG5551), Cas10d (COG5930), Cas12a (COG5931), Cas6e (COG5934), Cas8a4 (COG5937), Cas8b1 (COG5938), Cas8b2 (COG5939), Cas8b3 (COG5940), Cas8c (COG5941), Cas8e (COG5942), Cas8g1 (COG5944), Csb1gr7 (COG5945), Csb5gr5 (COG5946), Csc1gr5 (COG5947), Csc2gr7 (COG5948), Cse2gr11 (COG5949), Csx10gr5 (COG5950)
